CMP-3-deoxy-D-manno-octulosonate biosynthesis in Acidihalobacter aeolianus

Class: Nucleotide-sugar biosynthesis. Proteins placed by automatic annotation (unreviewed entries).

Sub-pathway: CMP-3-deoxy-D-manno-octulosonate from 3-deoxy-D-manno-octulosonate and CTP
Step 1 of 1: 3-deoxy-manno-octulosonate cytidylyltransferase (EC 2.7.7.38). Genes: kdsB (BJI67_08175, A0A1D8K7U2)
  3-deoxy-alpha-D-manno-oct-2-ulosonate + CTP = CMP-3-deoxy-beta-D-manno-octulosonate + diphosphate [RHEA:23448]
